AGORA2 Treponema succinifaciens DSM 2489: Pyrimidine catabolism
Organism: Treponema succinifaciens DSM 2489
12 reactions and 12 genes.

1. ATP:2-deoxy-5-hydroxymethylcytidine-5-diphosphate phosphotransferase
   2-Deoxy-5-hydroxymethylcytidine-5-diphosphate + ATP <=> 2-Deoxy-5-hydroxymethylcytidine-5-triphosphate + ADP  (cytosol)
   Genes: TRESU_RS02095_CDS_1

2. dCMP deaminase irreversible
   dCMP + H2O + H+ => dUMP + Ammonium  (cytosol)
   Genes: TRESU_RS07050

3. 5-Nucleotidase (dUMP), EC 3.1.3.5, 3.1.3.89
   dUMP + H2O => Deoxyuridine + phosphate  (cytosol)
   Genes: surE [TRESU_RS05440]

4. dCTP aminohydrolase (dUMP-forming)
   dCTP + 2 H2O => dUMP + Ammonium + Diphosphate  (cytosol)
   Genes: TRESU_RS04350_CDS_1 or TRESU_RS00075_CDS_1 or TRESU_RS00075

5. Deoxycytidine Deaminase, EC 3.5.4.5
   Deoxycytidine + H2O + H+ => Deoxyuridine + Ammonium  (cytosol)
   Genes: (TRESU_RS00075 or TRESU_RS00075_CDS_1 or TRESU_RS04350_CDS_1) or folD [TRESU_RS07795]

6. DUTP Diphosphatase, EC 3.6.1.-, 3.6.1.23, 3.6.1.9
   dUTP + H2O => dUMP + H+ + Diphosphate  (cytosol)
   Genes: dut [TRESU_RS10605] or TRESU_RS11655

7. Thymidine Phosphorylase, EC 2.4.2.2, 2.4.2.4
   phosphate + Thymidine <=> 2-Deoxy-D-ribose 1-phosphate + Thymine  (cytosol)
   Genes: TRESU_RS05495_CDS_1

8. 5, 6-Dihydrothymine:NAD+ Oxidoreductase, EC 1.3.1.1
   H+ + NADH + Thymine => 5,6-dihydrothymine + NAD+  (cytosol)
   Genes: TRESU_RS09435

9. 5, 6-Dihydrouracil:NAD+ Oxidoreductase, EC 1.3.1.1
   5,6-dihydrouracil + NAD+ => H+ + NADH + uracil  (cytosol)
   Genes: TRESU_RS09435

10. Pyrimidine-Nucleoside Phosphorylase (Uracil), EC 2.4.2.2, 2.4.2.3
   phosphate + Uridine <=> alpha-D-Ribose 1-phosphate + uracil  (cytosol)
   Genes: TRESU_RS05495

11. pyrimidine nucleoside phosphorylase cytosine, EC 2.4.2.2
   cytosine + alpha-D-Ribose 1-phosphate <=> Cytidine + phosphate  (cytosol)
   Genes: TRESU_RS05495

12. Cytidine Deaminase, EC 3.5.4.5
   Cytidine + H2O + H+ => Ammonium + Uridine  (cytosol)
   Genes: (TRESU_RS04350_CDS_1 or TRESU_RS00075_CDS_1 or TRESU_RS00075) or folD [TRESU_RS07795]